Peptidyl-diphthamide biosynthesis in Aspergillus calidoustus

Class: Protein modification. Proteins placed by automatic annotation (unreviewed entries).

Member: 2-(3-amino-3-carboxypropyl)histidine synthase (EC 2.5.1.108). Genes: ASPCAL00286 (A0A0U5FMP2)
  L-histidyl-[translation elongation factor 2] + S-adenosyl-L-methionine = 2-[(3S)-amino-3-carboxypropyl]-L-histidyl-[translation elongation factor 2] + S-methyl-5'-thioadenosine + H(+) [RHEA:36783]
Member: diphthine methyl ester synthase (EC 2.1.1.314). Genes: ASPCAL12703 (A0A0U5GD32)
  2-[(3S)-amino-3-carboxypropyl]-L-histidyl-[translation elongation factor 2] + 4 S-adenosyl-L-methionine = diphthine methyl ester-[translation elongation factor 2] + 4 S-adenosyl-L-homocysteine + 3 H(+) [RHEA:42652]
Member. Genes: ASPCAL06470 (A0A0U5G4R8)
  2 [3Fe-4S](0)-[protein] + 2 Fe(2+)-[Dph3] + NADH = 2 [4Fe-4S](1+)-[protein] + 2 [Dph3] + NAD(+) + H(+) [RHEA:71239]
  [3Fe-4S](1+)-[protein] + Fe(2+)-[Dph3] = [3Fe-4S](0)-[protein] + Fe(3+)-[Dph3] [RHEA:71235]
Other members. Genes: ASPCAL11719 (A0A0U5CEU8), ASPCAL08044 (A0A0U5CPZ6)
